A KEGG organism pathway
Organism: Nocardioides dongxiaopingii (Prokaryotes > Bacteria > Actinomycetota > Nocardioides)
Derived from the reference map by orthology, which does not show that the pathway is active here.

## Reactions
L-Tyrosine <=> 3-(4-Hydroxyphenyl)pyruvate. L-Tyrosine + 2-Oxoglutarate <=> 3-(4-Hydroxyphenyl)pyruvate + L-Glutamate (R00734, EC 2.6.1.1, 2.6.1.9). Catalysed by aspartate aminotransferase: FE634_16975; histidinol-phosphate aminotransferase: FE634_08525, hisC (FE634_20135).
Prephenate => 3-(4-Hydroxyphenyl)pyruvate. Prephenate + NAD+ <=> 3-(4-Hydroxyphenyl)pyruvate + CO2 + NADH + H+ (R01728, EC 1.3.1.12). Catalysed by prephenate dehydrogenase: FE634_21505.

This pathway is Novobiocin biosynthesis - Nocardioides dongxiaopingii.
KEGG pathway noo00401
Class: Metabolism > Biosynthesis of other secondary metabolites
